Nucleotide Salvage Pathway in Acidiphilium multivorum AIU301
Subsystem of EMBL GEMs Acidiphilium multivorum AIU301, a genome-scale metabolic model of Acidiphilium multivorum AIU301. It holds 62 reactions and 44 genes.
The model file names no subsystems; reactions are grouped by the subsystem or pathway that their identifiers have in BiGG, VMH, KEGG or MetaCyc, so a group may be only a fragment of its pathway.

1. Adenine deaminase (ADD), EC 3.5.4.2
   Adenine + H+ + H2O -> Hypoxanthine + Ammonium  (cytosol)

2. Hypoxanthine dehydrogenase (HXAND), EC 1.17.1.4
   H2O + Hypoxanthine + NAD+ -> H+ + NADH + Xanthine  (cytosol)
   Genes: WP_013641153.1 or (WP_013639585.1 and WP_013639586.1)

3. Xanthine dehydrogenase (XAND), EC 1.17.1.4
   H2O + NAD+ + Xanthine -> H+ + NADH + Urate  (cytosol)
   Genes: WP_013641153.1 or (WP_013639585.1 and WP_013639586.1)

4. Xanthine phosphoribosyltransferase (XPPT), EC 2.4.2.8
   5-Phospho-alpha-D-ribose 1-diphosphate + Xanthine -> Diphosphate + Xanthosine 5'-phosphate  (cytosol)
   Genes: WP_007422887.1

5. Hypoxanthine phosphoribosyltransferase (Hypoxanthine) (HXPRT), EC 2.4.2.8
   Hypoxanthine + 5-Phospho-alpha-D-ribose 1-diphosphate -> IMP + Diphosphate  (cytosol)
   Genes: WP_007422887.1

6. Adenylate kinase (ADK1), EC 2.7.4.3
   AMP + ATP <-> 2 ADP  (cytosol)
   Genes: WP_013640459.1

7. Adentylate kinase (GTP) (ADK3), EC 2.7.4.4
   AMP + GTP <-> ADP + GDP  (cytosol)
   Genes: WP_013640459.1

8. Adenylate cyclase (ADNCYC), EC 4.6.1.1
   ATP -> CAMP + Diphosphate  (cytosol)
   Genes: WP_013641180.1

9. 3',5'-cyclic-nucleotide phosphodiesterase (PDE1), EC 3.1.4.53
   CAMP + H2O -> AMP + H+  (cytosol)
   Genes: WP_012040014.1 or WP_013640107.1 or WP_013641092.1

10. Adenosine kinase (ADNK1), EC 2.7.1.74
   Adenosine + ATP -> ADP + AMP + H+  (cytosol)
   Genes: WP_013640459.1 or WP_013640494.1

11. Adenine phosphoribosyltransferase (ADPT), EC 2.4.2.8
   Adenine + 5-Phospho-alpha-D-ribose 1-diphosphate -> AMP + Diphosphate  (cytosol)
   Genes: WP_011941503.1

12. ATP amine hydrolysis (spontaneous) (ATPHs), EC 3.5.4.18
   ATP + H+ + H2O -> ITP + Ammonium  (cytosol)
   Genes: none (spontaneous)

13. Adentylate kinase (ITP) (ADK4)
   AMP + ITP <-> ADP + IDP  (cytosol)
   Genes: WP_013640459.1

14. Nucleoside triphosphate pyrophosphorylase (itp) (NTPP9), EC 3.6.1.8
   H2O + ITP -> H+ + IMP + Diphosphate  (cytosol)
   Genes: WP_081479268.1

15. Cytosine deaminase (CSND), EC 3.5.4.1
   Cytosine + H+ + H2O -> Ammonium + Uracil  (cytosol)
   Genes: WP_011942272.1 or WP_013639780.1

16. Dihydrouracil dehydrogenase (NAD) (DURADx), EC 1.3.1.1
   5,6-dihydrouracil + NAD+ <-> H+ + NADH + Uracil  (cytosol)

17. Uracil phosphoribosyltransferase (UPPRT), EC 2.4.2.9
   5-Phospho-alpha-D-ribose 1-diphosphate + Uracil -> Diphosphate + UMP  (cytosol)
   Genes: WP_007422581.1

18. UMP kinase (UMPK), EC 2.7.4.4
   ATP + UMP <-> ADP + UDP  (cytosol)
   Genes: WP_007421637.1 or WP_007424233.1

19. Cytidylate kinase (CMP) (CYTK1), EC 2.7.4.25
   ATP + CMP <-> ADP + CDP  (cytosol)
   Genes: WP_007424233.1

20. Nucleoside-diphosphate kinase (ATP:CDP) (NDPK3), EC 2.7.4.6
   ATP + CDP <-> ADP + CTP  (cytosol)
   Genes: WP_011942152.1

21. Nucleoside triphosphate pyrophosphorylase (ctp) (NTPP4), EC 3.6.1.8
   CTP + H2O -> CMP + H+ + Diphosphate  (cytosol)
   Genes: WP_011942470.1 or WP_013640073.1

22. Ribonucleoside triphosphate reductase  CTP (RNTR3), EC 1.17.4.2
   CTP + Reduced thioredoxin -> DCTP + H2O + Oxidized thioredoxin  (cytosol)
   Genes: WP_013635110.1

23. DCTP deaminase (DCTPD), EC 3.5.4.13
   DCTP + H+ + H2O -> DUTP + Ammonium  (cytosol)
   Genes: WP_007422448.1

24. DUTP diphosphatase (DUTPDP), EC 3.6.1.23
   DUTP + H2O -> DUMP + H+ + Diphosphate  (cytosol)
   Genes: WP_007423662.1

25. Thymidylate synthase (TMDS), EC 2.1.1.45
   DUMP + 5,10-Methylenetetrahydrofolate -> 7,8-Dihydrofolate + DTMP  (cytosol)
   Genes: WP_012040384.1

26. DTMP kinase (DTMPK), EC 2.7.4.9
   ATP + DTMP <-> ADP + DTDP  (cytosol)
   Genes: WP_011941894.1

27. Nucleoside-diphosphate kinase (ATP:dTDP) (NDPK4), EC 2.7.4.6
   ATP + DTDP <-> ADP + DTTP  (cytosol)
   Genes: WP_011942152.1

28. Nucleoside triphosphate pyrophosphorylase (dttp) (NTPP7), EC 3.6.1.19
   DTTP + H2O -> DTMP + H+ + Diphosphate  (cytosol)
   Genes: WP_011942470.1

29. Nucleoside-diphosphate kinase (ATP:dUDP) (NDPK6), EC 2.7.4.6
   ATP + DUDP <-> ADP + DUTP  (cytosol)
   Genes: WP_011942152.1

30. Nucleoside-diphosphate kinase (ATP:dCDP) (NDPK7), EC 2.7.4.6
   ATP + DCDP <-> ADP + DCTP  (cytosol)
   Genes: WP_011942152.1

31. Nucleoside triphosphate pyrophosphorylase (dctp) (NTPP3), EC 3.6.1.65
   DCTP + H2O -> DCMP + H+ + Diphosphate  (cytosol)
   Genes: WP_011942470.1 or WP_013640073.1

32. Cytidylate kinase (dCMP) (CYTK2), EC 2.7.4.25
   ATP + DCMP <-> ADP + DCDP  (cytosol)
   Genes: WP_007424233.1

33. Ribonucleoside-diphosphate reductase (CDP) (RNDR3), EC 1.17.4.1
   CDP + Reduced thioredoxin -> DCDP + H2O + Oxidized thioredoxin  (cytosol)
   Genes: WP_013639241.1 or WP_013640021.1 or (WP_007424311.1 and WP_013639809.1)

34. Diguanylate cyclase (DGUNC)
   2 GTP -> 2 Diphosphate + Cyclic diguanosine monophosphate  (cytosol)
   Genes: WP_007421393.1 or WP_007424365.1 or WP_007424627.1 or WP_011941820.1 or WP_012040459.1 or WP_013634868.1 or WP_013634886.1 or WP_013639524.1 or WP_013640077.1 or WP_013641092.1

35. Guanosine kinase (GSNK), EC 2.7.1.73
   ATP + Guanosine -> ADP + GMP + H+  (cytosol)

36. Guanylate kinase (GMP:ATP) (GK1), EC 2.7.4.8
   ATP + GMP <-> ADP + GDP  (cytosol)
   Genes: WP_011942249.1

37. GTP diphosphohydrolase (GTPH1), EC 3.6.1.5
   GTP + 2 H2O -> GMP + 2 H+ + 2 Phosphate  (cytosol)
   Genes: WP_013639506.1

38. GTP amine hydrolysis (spontaneous) (GTPHs)
   GTP + H+ + H2O -> Ammonium + XTP  (cytosol)
   Genes: none (spontaneous)

39. Nucleoside triphosphate pyrophosphorylase (xtp) (NTPP11), EC 3.6.1.66
   H2O + XTP -> H+ + Diphosphate + Xanthosine 5'-phosphate  (cytosol)
   Genes: WP_081479268.1

40. Guanine deaminase (GUAD), EC 3.5.4.3
   Guanine + H+ + H2O -> Ammonium + Xanthine  (cytosol)
   Genes: WP_013639590.1

41. Guanine phosphoribosyltransferase (GUAPRT), EC 2.4.2.8
   Guanine + 5-Phospho-alpha-D-ribose 1-diphosphate -> GMP + Diphosphate  (cytosol)
   Genes: WP_007422887.1 or WP_011941503.1

42. Inosine hydrolase (INSH), EC 3.2.2.8
   H2O + Inosine -> Hypoxanthine + D-Ribose  (cytosol)

43. Linear diguanylate phosphodiesterase (LDGUNPD)
   H2O + 5-Phosphoguanylyl(3->5)guanosine -> 2 GMP + H+  (cytosol)

44. Nucleoside-diphosphate kinase (ATP:GDP) (NDPK1), EC 2.7.4.6
   ATP + GDP <-> ADP + GTP  (cytosol)
   Genes: WP_011942152.1

45. Nucleoside-diphosphate kinase (ATP:UDP) (NDPK2), EC 2.7.4.6
   ATP + UDP <-> ADP + UTP  (cytosol)
   Genes: WP_011942152.1

46. Nucleoside triphosphate pyrophosphorylase (utp) (NTPP8), EC 3.6.1.8
   H2O + UTP -> H+ + Diphosphate + UMP  (cytosol)
   Genes: WP_011942470.1

47. Ribonucleoside triphosphate reductase  UTP (RNTR4), EC 1.17.4.2
   Reduced thioredoxin + UTP -> DUTP + H2O + Oxidized thioredoxin  (cytosol)
   Genes: WP_013635110.1

48. Nicotinate-nucleotide adenylyltransferase (NNATr), EC 2.7.7.18
   ATP + H+ + Nicotinate D-ribonucleotide <-> Deamino-NAD+ + Diphosphate  (cytosol)
   Genes: WP_048858154.1

49. Nucleoside triphosphate pyrophosphorylase (gtp) (NTPP2), EC 3.6.1.8
   GTP + H2O -> GMP + H+ + Diphosphate  (cytosol)
   Genes: WP_011942470.1 or WP_013640073.1

50. Nucleoside triphosphate pyrophosphorylase (atp) (NTPP6), EC 3.6.1.8
   ATP + H2O -> AMP + H+ + Diphosphate  (cytosol)
   Genes: WP_011942470.1

51. Ribonucleoside-diphosphate reductase (ADP) (RNDR1), EC 1.17.4.1
   ADP + Reduced thioredoxin -> DADP + H2O + Oxidized thioredoxin  (cytosol)
   Genes: WP_013639241.1 or WP_013640021.1 or (WP_007424311.1 and WP_013639809.1)

52. Deoxyadenylate kinase (DADK), EC 2.7.4.3
   ATP + DAMP <-> ADP + DADP  (cytosol)
   Genes: WP_013640459.1 or WP_041665053.1

53. Nucleoside-diphosphate kinase (ATP:dADP) (NDPK8), EC 2.7.4.6
   ATP + DADP <-> ADP + DATP  (cytosol)
   Genes: WP_011942152.1

54. Nucleoside triphosphate pyrophosphorylase (datp) (NTPP5), EC 3.6.1.19
   DATP + H2O -> DAMP + H+ + Diphosphate  (cytosol)
   Genes: WP_011942470.1

55. Ribonucleoside-diphosphate reductase (GDP) (RNDR2), EC 1.17.4.1
   GDP + Reduced thioredoxin -> DGDP + H2O + Oxidized thioredoxin  (cytosol)
   Genes: WP_013639241.1 or WP_013640021.1 or (WP_007424311.1 and WP_013639809.1)

56. Deoxyguanylate kinase (dGMP:ATP) (DGK1), EC 2.7.4.8
   ATP + DGMP <-> ADP + DGDP  (cytosol)
   Genes: WP_011942249.1

57. Nucleoside-diphosphate kinase (ATP:dGDP) (NDPK5), EC 2.7.4.6
   ATP + DGDP <-> ADP + DGTP  (cytosol)
   Genes: WP_011942152.1

58. Nucleoside triphosphate pyrophosphorylase (dgtp) (NTPP1), EC 3.6.1.19
   DGTP + H2O -> DGMP + H+ + Diphosphate  (cytosol)
   Genes: WP_011942470.1 or WP_013640073.1

59. Nucleoside triphosphate tripolyhydrolase (NTPTP1), EC 3.1.5.1
   DGTP + H2O -> Deoxyguanosine + Inorganic triphosphate  (cytosol)
   Genes: WP_007422648.1

60. Ribonucleoside-diphosphate reductase (UDP) (RNDR4), EC 1.17.4.1
   Reduced thioredoxin + UDP -> DUDP + H2O + Oxidized thioredoxin  (cytosol)
   Genes: WP_013639241.1 or WP_013640021.1 or (WP_007424311.1 and WP_013639809.1)

61. Ribonucleoside triphosphate reductase  ATP (RNTR1), EC 1.17.4.2
   ATP + Reduced thioredoxin -> DATP + H2O + Oxidized thioredoxin  (cytosol)
   Genes: WP_013635110.1

62. Ribonucleoside triphosphate reductase  GTP (RNTR2), EC 1.17.4.2
   GTP + Reduced thioredoxin -> DGTP + H2O + Oxidized thioredoxin  (cytosol)
   Genes: WP_013635110.1